Nucleotide interconversion in Enterococcus hirae ATCC 9790
Subsystem of AGORA2 Enterococcus hirae ATCC 9790, a genome-scale metabolic model of Enterococcus hirae ATCC 9790, version 2.01. It holds 64 reactions and 34 genes.

1. 2,3-Cyclic UMP 3-nucleotidohydrolase, EC 3.1.4.16
   2,3-cyclic UMP(1-) + Water -> 3-UMP(2-) + proton  (cytosol)
   Genes: g.27747.CDS.857
   MetaNetX MNXR34

2. 2,3-Cyclic CMP 3-nucleotidohydrolase, EC 3.1.4.16
   2,3-Cyclic CMP + Water -> 3-cmp + proton  (cytosol)
   Genes: g.27747.CDS.857
   MetaNetX MNXR35

3. 2,3-Cyclic AMP 3-nucleotidohydrolase, EC 3.1.4.16
   2,3-Cyclic AMP + Water -> 3-AMP(2-) + proton  (cytosol)
   Genes: g.27747.CDS.857
   MetaNetX MNXR36

4. 2,3-Cyclic GMP 3-nucleotidohydrolase, EC 3.1.4.16
   2,3-Cyclic GMP + Water -> 3-GMP + proton  (cytosol)
   Genes: g.27747.CDS.857
   MetaNetX MNXR37

5. deoxycytidine kinase, EC 2.7.1.74
   ATP + Deoxycytidine <-> ADP + dCMP + proton  (cytosol)

6. Cytidylate Kinase (dCMP), EC 2.7.4.13, 2.7.4.14, 2.7.4.25
   ATP + dCMP <-> ADP + dCDP  (cytosol)
   Genes: g.27747.CDS.2054
   Rhea 25097; KEGG R01665; MetaNetX MNXR97053

7. adenylate kinase (dCTP)
   AMP + dCTP <-> ADP + dCDP  (cytosol)
   Genes: 768486.3.855_17.peg

8. Nucleoside-Diphosphate Kinase (ATP:dCDP), EC 2.7.4.6
   ATP + dCDP <-> ADP + dCTP  (cytosol)
   Genes: g.27747.CDS.941
   Rhea 27681; KEGG R02326; MetaNetX MNXR101939

9. Adenylate Kinase, EC 2.7.4.3
   AMP + ATP <-> 2 ADP  (cytosol)
   Genes: 768486.3.855_17.peg
   Rhea 12976; KEGG R00127; MetaNetX MNXR95450

10. Adentylate Kinase (GTP), EC 2.7.4.10, 2.7.4.4
   AMP + GTP <-> ADP + GDP  (cytosol)
   Genes: 768486.3.855_17.peg
   MetaNetX MNXR95452

11. Adenylate Cyclase, EC 4.6.1.1
   ATP -> 3,5-cyclic AMP(1-) + Diphosphate  (cytosol)
   Genes: g.27747.CDS.705 or g.27747.CDS.705
   Rhea 15392; KEGG R00089; MetaNetX MNXR95444

12. Adenosine Kinase, EC 2.7.1.20, 2.7.1.74
   Adenosine + ATP -> ADP + AMP + proton  (cytosol)
   Genes: g.27747.CDS.2747
   Rhea 20827; KEGG R00185; MetaNetX MNXR95456

13. ADPribose Diphosphatase, EC 3.6.1.13
   ADPribose + Water -> AMP + 2 proton + alpha-D-Ribose 5-phosphate  (cytosol)
   Genes: g.27747.CDS.1696
   MetaNetX MNXR95480

14. 3, 5-Bisphosphate Nucleotidase, EC 3.1.3.7, 3.1.3.97
   Water + adenosine 3,5-bismonophosphate(4-) -> AMP + hydrogenphosphate  (cytosol)
   Rhea 10043; KEGG R00188; MetaNetX MNXR96321

15. ATPcytidine 5-Phosphotransferase, EC 2.7.1.213, 2.7.1.48
   ATP + Cytidine -> ADP + CMP + proton  (cytosol)
   Genes: g.27747.CDS.722 or g.27747.CDS.22
   Rhea 24677; KEGG R00513; MetaNetX MNXR97041

16. cytidine kinase (GTP), EC 2.7.1.213, 2.7.1.48
   Cytidine + GTP -> CMP + GDP + proton  (cytosol)
   Genes: g.27747.CDS.722 or g.27747.CDS.22
   Rhea 28165; KEGG R00517; MetaNetX MNXR97042

17. Cytidylate Kinase (CMP), EC 2.7.4.14, 2.7.4.25
   ATP + CMP <-> ADP + CDP  (cytosol)
   Genes: g.27747.CDS.2054
   Rhea 11603; KEGG R00512; MetaNetX MNXR97047

18. adenylate kinase (CTP)
   AMP + CTP <-> ADP + CDP  (cytosol)
   Genes: 768486.3.855_17.peg

19. Nucleoside-Diphosphate Kinase (ATP:CDP), EC 2.7.4.6
   ATP + CDP <-> ADP + CTP  (cytosol)
   Genes: g.27747.CDS.941
   Rhea 25240; KEGG R00570; MetaNetX MNXR101936

20. ribonucleoside-triphosphate reductase (CTP), EC 1.17.4.2
   CTP + Reduced thioredoxin -> dCTP + Water + Oxidized thioredoxin  (cytosol)
   Genes: g.27747.CDS.90
   KEGG R02022; MetaNetX MNXR104076

21. Ribonucleoside-Diphosphate Reductase (CDP), EC 1.17.4.1
   CDP + Reduced thioredoxin -> dCDP + Water + Oxidized thioredoxin  (cytosol)
   Genes: g.27747.CDS.922 and g.27747.CDS.72 and g.27747.CDS.811
   KEGG R02024; MetaNetX MNXR104064

22. Deoxyadenosine Kinase, EC 2.7.1.145, 2.7.1.74, 2.7.1.76
   ATP + 2-deoxyadenosine -> ADP + dAMP(2-) + proton  (cytosol)
   Genes: (g.27747.CDS.955 or g.27747.CDS.970) and (g.27747.CDS.970 or g.27747.CDS.955)
   Rhea 23455; KEGG R02089; MetaNetX MNXR97079

23. ATP:AMP Phosphotransferase Ec:2.7.4.11
   ATP + dAMP(2-) <-> ADP + dADP  (cytosol)
   Genes: g.27747.CDS.332
   MetaNetX MNXR68634

24. adenylate kinase (dATP)
   AMP + dATP <-> ADP + dADP  (cytosol)
   Genes: 768486.3.855_17.peg

25. guanylate kinase (GMPdATP), EC 2.7.4.8
   dATP + GMP <-> dADP + GDP  (cytosol)
   Genes: g.27747.CDS.2708 or g.27747.CDS.1931
   MetaNetX MNXR69139

26. Nucleoside-Diphosphate Kinase (ATP:dADP), EC 2.7.4.6
   ATP + dADP <-> ADP + dATP  (cytosol)
   Genes: g.27747.CDS.941
   Rhea 27677; KEGG R01137; MetaNetX MNXR101940

27. Deoxyuridine Kinase (ATP:Deoxyuridine), EC 2.7.1.145, 2.7.1.21
   ATP + Deoxyuridine -> ADP + dUMP + proton  (cytosol)
   Genes: g.27747.CDS.476
   Rhea 28209; KEGG R02099; MetaNetX MNXR97817

28. Thymidylate Synthase, EC 2.1.1.45
   dUMP + 5,10-Methylenetetrahydrofolate -> 7,8-Dihydrofolate + dTMP  (cytosol)
   Genes: 768486.3.2553_20.peg
   KEGG R02101; MetaNetX MNXR104889

29. DTMP Kinase, EC 2.7.4.12, 2.7.4.13, 2.7.4.9
   ATP + dTMP -> ADP + dTDP  (cytosol)
   Genes: g.27747.CDS.1490
   Rhea 13520; KEGG R02094; MetaNetX MNXR97804

30. adenylate kinase (dTTP)
   AMP + dTTP <-> ADP + dTDP  (cytosol)
   Genes: 768486.3.855_17.peg

31. Nucleoside-Diphosphate Kinase (ATP:dTDP), EC 2.7.4.6
   ATP + dTDP <-> ADP + dTTP  (cytosol)
   Genes: g.27747.CDS.941
   Rhea 27685; KEGG R02093; MetaNetX MNXR101937

32. ATP:dUMP Phosphotransferase, EC 3.2.1.18
   ATP + dUMP <-> ADP + dUDP  (cytosol)
   Genes: g.27747.CDS.1867 or (g.27747.CDS.2708 or g.27747.CDS.1931)
   MetaNetX MNXR70065

33. adenylate kinase (dUTP)
   AMP + dUTP <-> ADP + dUDP  (cytosol)
   Genes: 768486.3.855_17.peg

34. Nucleoside-Diphosphate Kinase (ATP:dUDP), EC 2.7.4.6
   ATP + dUDP <-> ADP + dUTP  (cytosol)
   Genes: g.27747.CDS.941
   Rhea 28585; KEGG R02331; MetaNetX MNXR101938

35. Deoxyuridine Phosphorylase, EC 2.4.2.1, 2.4.2.2, 2.4.2.3, 2.4.2.4
   Deoxyuridine + hydrogenphosphate <-> 2-Deoxy-D-ribose 1-phosphate + uracil  (cytosol)
   Genes: (g.27747.CDS.755 or g.27747.CDS.28) or g.27747.CDS.835
   Rhea 22827; KEGG R02484; MetaNetX MNXR97818

36. Nucleoside-Diphosphate Kinase (ATP:GDP), EC 2.7.4.6
   ATP + GDP <-> ADP + GTP  (cytosol)
   Genes: g.27747.CDS.941
   Rhea 27689; KEGG R00330; MetaNetX MNXR96119

37. Nucleoside-Diphosphate Kinase (ATP:UDP), EC 2.7.4.6
   ATP + UDP <-> ADP + UTP  (cytosol)
   Genes: 768486.3.275_16.peg
   Rhea 25101; KEGG R00156; MetaNetX MNXR101935

38. CTP Synthase (NH3), EC 6.3.4.2
   ATP + Ammonium + UTP -> ADP + CTP + 2 proton + hydrogenphosphate  (cytosol)
   Genes: g.27747.CDS.1378
   Rhea 16600; KEGG R00571; MetaNetX MNXR96944

39. UTPcytidine 5-phosphotransferase, EC 2.7.1.48
   Cytidine + UTP -> CMP + proton + UDP  (cytosol)
   Genes: g.27747.CDS.722 or g.27747.CDS.22
   MetaNetX MNXR73672

40. ribonucleoside-triphosphate reductase (UTP), EC 1.17.4.2
   Reduced thioredoxin + UTP -> dUTP + Water + Oxidized thioredoxin  (cytosol)
   Genes: g.27747.CDS.90
   KEGG R02023; MetaNetX MNXR104079

41. Uridine triphosphate:AMP phosphotransferase, EC 2.7.4.10
   AMP + UTP <-> ADP + UDP  (cytosol)
   Genes: 768486.3.855_17.peg
   MetaNetX MNXR73615

42. Purine-Nucleoside Phosphorylase (Adenosine), EC 2.4.2.1
   Adenosine + hydrogenphosphate <-> Adenine + alpha-D-Ribose 1-phosphate  (cytosol)
   Genes: g.27747.CDS.28 or g.27747.CDS.755
   Rhea 27645; KEGG R01561; MetaNetX MNXR103343

43. adenine deaminase, EC 3.5.4.2
   Adenine + Water + proton -> Hypoxanthine + Ammonium  (cytosol)
   Genes: g.27747.CDS.1555
   Rhea 23691; KEGG R01244; MetaNetX MNXR95443

44. Purine-Nucleoside Phosphorylase (Xanthosine), EC 2.4.2.-, 2.4.2.1
   hydrogenphosphate + xanthosine <-> alpha-D-Ribose 1-phosphate + Xanthine  (cytosol)
   Genes: g.27747.CDS.28 or g.27747.CDS.755
   Rhea 27641; KEGG R02297; MetaNetX MNXR103349

45. Ribonucleoside-Diphosphate Reductase (ADP), EC 1.17.4.1
   ADP + Reduced thioredoxin -> dADP + Water + Oxidized thioredoxin  (cytosol)
   Genes: g.27747.CDS.811 and g.27747.CDS.72 and g.27747.CDS.922
   KEGG R02017; MetaNetX MNXR104060

46. Ribonucleoside-Diphosphate Reductase (GDP), EC 1.17.4.1
   GDP + Reduced thioredoxin -> dGDP + Water + Oxidized thioredoxin  (cytosol)
   Genes: g.27747.CDS.922 and g.27747.CDS.811 and g.27747.CDS.72
   KEGG R02019; MetaNetX MNXR104062

47. adenylate kinase (dGTP)
   AMP + dGTP <-> ADP + dGDP  (cytosol)
   Genes: 768486.3.855_17.peg

48. Deoxyguanylate Kinase (dGMP:ATP), EC 2.7.4.12, 2.7.4.13, 2.7.4.8
   ATP + dGMP <-> ADP + dGDP  (cytosol)
   Genes: (g.27747.CDS.2708 or g.27747.CDS.1931) or (g.27747.CDS.1931 or g.27747.CDS.2708)
   Rhea 12700; KEGG R02090; MetaNetX MNXR97320

49. Nucleoside-Diphosphate Kinase (ATP:dGDP), EC 2.7.4.6
   ATP + dGDP <-> ADP + dGTP  (cytosol)
   Genes: g.27747.CDS.941
   Rhea 27693; KEGG R01857; MetaNetX MNXR96118

50. Nucleoside triphosphate tripolyhydrolase, EC 3.1.5.1
   dGTP + Water -> Deoxyguanosine + triphosphate(5-)  (cytosol)
   Genes: g.27747.CDS.1111
   MetaNetX MNXR69563

51. ATP:Deoxyguanosine 5-Phosphotransferase, EC 2.7.1.113
   ATP + Deoxyguanosine -> ADP + dGMP + proton  (cytosol)
   Genes: ((g.27747.CDS.970 or g.27747.CDS.955) and (g.27747.CDS.955 or g.27747.CDS.970)) or (g.27747.CDS.955 or g.27747.CDS.970)
   MetaNetX MNXR1527

52. adenylate kinase (Inorganic triphosphate), EC 2.7.4.3
   AMP + triphosphate(5-) <-> ADP + Diphosphate  (cytosol)
   Genes: g.27747.CDS.332
   MetaNetX MNXR480

53. Ribonucleoside-Diphosphate Reductase (UDP), EC 1.17.4.1
   Reduced thioredoxin + UDP -> dUDP + Water + Oxidized thioredoxin  (cytosol)
   Genes: g.27747.CDS.72 and g.27747.CDS.811 and g.27747.CDS.922
   KEGG R02018; MetaNetX MNXR104066

54. ribonucleoside-triphosphate reductase (ATP), EC 1.17.4.2
   ATP + Reduced thioredoxin -> dATP + Water + Oxidized thioredoxin  (cytosol)
   Genes: g.27747.CDS.90
   KEGG R02014; MetaNetX MNXR104070

55. ribonucleoside-triphosphate reductase (GTP), EC 1.17.4.2
   GTP + Reduced thioredoxin -> dGTP + Water + Oxidized thioredoxin  (cytosol)
   Genes: g.27747.CDS.90
   KEGG R02020; MetaNetX MNXR104073

56. Thymidine Kinase (ATP:Thymidine), EC 2.7.1.145, 2.7.1.21
   ATP + Thymidine -> ADP + dTMP + proton  (cytosol)
   Genes: g.27747.CDS.476
   KEGG R01567; MetaNetX MNXR104885

57. UMP Kinase, EC 2.7.4.14, 2.7.4.22, 2.7.4.4
   ATP + UMP <-> ADP + UDP  (cytosol)
   Genes: 768486.3.peg.1940
   KEGG R00158; MetaNetX MNXR105118

58. Adenylosuccinate Synthase, EC 6.3.4.4
   L-aspartate + GTP + IMP -> N6-(1,2-Dicarboxyethyl)-AMP + GDP + 2 proton + hydrogenphosphate  (cytosol)
   Genes: 768486.3.922.peg
   Rhea 15756; KEGG R01135; MetaNetX MNXR95495

59. ITPcytidine 5-phosphotransferase, EC 2.7.4.14
   Cytidine + ITP(3-) -> CMP + proton + IDP(3-)  (cytosol)
   Genes: g.27747.CDS.2054 or g.27747.CDS.22
   MetaNetX MNXR73711

60. Nucleoside-Diphosphate Kinase (ATP:IDP), EC 2.7.4.6
   ATP + IDP(3-) <-> ADP + ITP(3-)  (cytosol)
   Genes: g.27747.CDS.941
   Rhea 30350; KEGG R00722; MetaNetX MNXR101941

61. Guanylate Kinase (GMP:ATP), EC 2.7.4.8
   ATP + GMP <-> ADP + GDP  (cytosol)
   Genes: (g.27747.CDS.2708 or g.27747.CDS.1931) or (g.27747.CDS.2708 or g.27747.CDS.1931)
   Rhea 20783; KEGG R00332; MetaNetX MNXR100144

62. GMP Reductase, EC 1.7.1.7
   GMP + 2 proton + Nicotinamide adenine dinucleotide phosphate - reduced -> IMP + Nicotinamide adenine dinucleotide phosphate + Ammonium  (cytosol)
   Genes: 768486.3.2444.peg
   Rhea 17188; KEGG R01134; MetaNetX MNXR100382

63. IMP Dehydrogenase, EC 1.1.1.205
   Water + IMP + Nicotinamide adenine dinucleotide -> proton + Nicotinamide adenine dinucleotide - reduced + Xanthosine 5-phosphate  (cytosol)
   Genes: 768486.3.911_19.peg
   Rhea 11711; KEGG R01130; MetaNetX MNXR100830

64. GMP Synthase, EC 6.3.5.2
   ATP + L-glutamine + Water + Xanthosine 5-phosphate -> AMP + L-glutamate + GMP + 2 proton + Diphosphate  (cytosol)
   Genes: 768486.3.955_17.peg
   Rhea 11683; KEGG R01231; MetaNetX MNXR100384

Genes: g.27747.CDS.857, g.27747.CDS.1555, 768486.3.855_17.peg, g.27747.CDS.332, g.27747.CDS.705, g.27747.CDS.2747, g.27747.CDS.1696, 768486.3.922.peg, g.27747.CDS.1378, g.27747.CDS.722, g.27747.CDS.22, g.27747.CDS.2054, g.27747.CDS.955, g.27747.CDS.970, g.27747.CDS.2708, g.27747.CDS.1931, g.27747.CDS.1490, g.27747.CDS.476, g.27747.CDS.755, g.27747.CDS.28, g.27747.CDS.835, 768486.3.2444.peg, 768486.3.955_17.peg, 768486.3.911_19.peg, g.27747.CDS.941, 768486.3.275_16.peg, g.27747.CDS.1111, g.27747.CDS.811, g.27747.CDS.72, g.27747.CDS.922, g.27747.CDS.90, 768486.3.2553_20.peg, 768486.3.peg.1940, g.27747.CDS.1867